Pathway: Pantothenate and CoA biosynthesis - Pyrobaculum oguniense
KEGG pathway pog00770
Organism: Pyrobaculum oguniense (Prokaryotes > Archaea > Thermoproteota > Pyrobaculum)
Derived from the reference map by orthology, which does not show that the pathway is active here.
Class: Metabolism > Metabolism of cofactors and vitamins

Coenzyme A biosynthesis, archaea, 2-oxoisovalerate => 4-phosphopantoate => CoA (module M00914, complete in this genome):
(1) 3-Methyl-2-oxobutanoic acid => 2-Dehydropantoate. 5,10-Methylenetetrahydrofolate + 3-Methyl-2-oxobutanoic acid + H2O <=> Tetrahydrofolate + 2-Dehydropantoate (R01226, EC 2.1.2.11). Catalysed by 3-methyl-2-oxobutanoate hydroxymethyltransferase: Pogu_0118.
(2) 2-Dehydropantoate <=> (R)-Pantoate. (R)-Pantoate + NADP+ <=> 2-Dehydropantoate + NADPH + H+ (R02472, EC 1.1.1.169). Catalysed by 2-dehydropantoate 2-reductase: Pogu_0119.
(3) (R)-Pantoate => (R)-4-Phosphopantoate. ATP + (R)-Pantoate <=> ADP + (R)-4-Phosphopantoate (R09378, EC 2.7.1.169). Catalysed by pantoate kinase: Pogu_0120.
(4) (R)-4-Phosphopantoate => D-4'-Phosphopantothenate. ATP + (R)-4-Phosphopantoate + beta-Alanine <=> AMP + Diphosphate + D-4'-Phosphopantothenate (R09379, EC 6.3.2.36). Catalysed by 4-phosphopantoate---beta-alanine ligase: Pogu_0121.
(5) D-4'-Phosphopantothenate => (R)-4'-Phosphopantothenoyl-L-cysteine. CTP + D-4'-Phosphopantothenate + L-Cysteine <=> CMP + Diphosphate + (R)-4'-Phosphopantothenoyl-L-cysteine (R04231, EC 6.3.2.5). Catalysed by phosphopantothenoylcysteine decarboxylase / phosphopantothenate---cysteine ligase: Pogu_2276.
(6) (R)-4'-Phosphopantothenoyl-L-cysteine => Pantetheine 4'-phosphate. (R)-4'-Phosphopantothenoyl-L-cysteine <=> Pantetheine 4'-phosphate + CO2 (R03269, EC 4.1.1.36). Catalysed by phosphopantothenoylcysteine decarboxylase / phosphopantothenate---cysteine ligase: Pogu_2276.
(7) Pantetheine 4'-phosphate <=> Dephospho-CoA. ATP + Pantetheine 4'-phosphate <=> Diphosphate + Dephospho-CoA (R03035, EC 2.7.7.3). Catalysed by pantetheine-phosphate adenylyltransferase: Pogu_2383.
(8) Dephospho-CoA => CoA. GTP + Dephospho-CoA <=> GDP + CoA (R12608, EC 2.7.1.237). Catalysed by GTP-dependent dephospho-CoA kinase: Pogu_0423.

Pantothenate biosynthesis, valine/L-aspartate => pantothenate (module M00119, partly present):
(1) L-Valine <=> 3-Methyl-2-oxobutanoic acid. L-Valine + 2-Oxoglutarate <=> 3-Methyl-2-oxobutanoic acid + L-Glutamate (R01214, EC 2.6.1.42). Catalysed by branched-chain amino acid aminotransferase: Pogu_0413.
(2) 3-Methyl-2-oxobutanoic acid => 2-Dehydropantoate. Reaction R01226 (Pogu_0118), as in step 1 of module M00914.
(3) 2-Dehydropantoate <=> (R)-Pantoate. Reaction R02472 (Pogu_0119), as in step 2 of module M00914.
(4) New starting compound: L-Aspartate => beta-Alanine. L-Aspartate <=> beta-Alanine + CO2 (R00489, EC 4.1.1.11). Catalysed by aspartate 1-decarboxylase: Pogu_1998.
(5) (R)-Pantoate + beta-Alanine => Pantothenate. Reaction R02473. No gene is listed for this step.

Further reactions:
  3-Aminopropanal => beta-Alanine. 3-Aminopropanal + NAD+ + H2O <=> beta-Alanine + NADH + H+ (R00904, EC 1.2.1.3). Catalysed by aldehyde dehydrogenase (NAD+): Pogu_1992.
  Pyruvate => (S)-2-Acetolactate. (S)-2-Acetolactate + CO2 <=> 2 Pyruvate (R00226, EC 2.2.1.6). Catalysed by acetolactate synthase I/II/III large subunit: Pogu_0410, Pogu_2595; acetolactate synthase II small subunit: Pogu_0411.
  (S)-2-Acetolactate => (R)-2,3-Dihydroxy-3-methylbutanoate. (R)-2,3-Dihydroxy-3-methylbutanoate + NADP+ <=> (S)-2-Acetolactate + NADPH + H+ (R04439, EC 1.1.1.86). Catalysed by ketol-acid reductoisomerase: Pogu_0412.
  (R)-2,3-Dihydroxy-3-methylbutanoate => 3-Methyl-2-oxobutanoic acid. (R)-2,3-Dihydroxy-3-methylbutanoate <=> 3-Methyl-2-oxobutanoic acid + H2O (R04441, EC 4.2.1.9). Catalysed by dihydroxy-acid dehydratase: Pogu_2593.

Modules complete in this genome:
  Valine/isoleucine biosynthesis, pyruvate => valine / 2-oxobutanoate => isoleucine (M00019)
  Coenzyme A biosynthesis, archaea, 2-oxoisovalerate => 4-phosphopantoate => CoA (M00914)
